One subsystem of EMBL GEMs Spiroplasma taiwanense CT 1, a genome-scale metabolic model of Spiroplasma taiwanense CT 1: 6 reactions and 4 genes.
The model file names no subsystems; reactions are grouped by the subsystem or pathway that their identifiers have in BiGG, VMH, KEGG or MetaCyc, so a group may be only a fragment of its pathway.

1. Formate-tetrahydrofolate ligase, EC 6.3.4.3
   ATP + Formate + 5,6,7,8-Tetrahydrofolate → 10-Formyltetrahydrofolate + ADP + Phosphate  (cytosol)
   Genes: WP_020834001.1 or WP_020834002.1

2. Methenyltetrahydrofolate cyclohydrolase, EC 3.5.4.9
   H2O + 5,10-Methenyltetrahydrofolate ⇌ 10-Formyltetrahydrofolate + H+  (cytosol)
   Genes: WP_020834001.1 or WP_020834002.1

3. Glycolaldehyde dehydrogenase, EC 1.2.1.21
   Glycolaldehyde + H2O + Nicotinamide adenine dinucleotide → Glycolate + 2 H+ + Nicotinamide adenine dinucleotide - reduced  (cytosol)
   Genes: WP_020834622.1

4. Methylenetetrahydrofolate dehydrogenase (NADP), EC 1.5.1.5
   5,10-Methylenetetrahydrofolate + Nicotinamide adenine dinucleotide phosphate ⇌ 5,10-Methenyltetrahydrofolate + Nicotinamide adenine dinucleotide phosphate - reduced  (cytosol)
   Genes: WP_020834001.1

5. Dihydrofolate reductase
   7,8-Dihydrofolate + Nicotinamide adenine dinucleotide phosphate ⇌ Nicotinamide adenine dinucleotide phosphate - reduced + Folate  (cytosol)
   Genes: WP_020834573.1

6. Folate reductase, EC 1.5.1.3
   Nicotinamide adenine dinucleotide phosphate - reduced + Folate → 7,8-Dihydrofolate + Nicotinamide adenine dinucleotide phosphate  (cytosol)
   Genes: WP_020834573.1

Genes: WP_020834573.1, WP_020834001.1, WP_020834002.1, WP_020834622.1

Subsystem: Folate Metabolism